Organism: Devriesea agamarum IMP2, genome GCF_900070355.1 (Actinomycetota); 11 of 18 orthologous groups of one pathway present.

- Pgi, Glucose-6-phosphate isomerase (COG0166; EC 5.3.1.9): BN1724_RS11055 (WP_058235411.1, 577 aa)
- PfkA, 6-phosphofructokinase, ATP- or PPi-dependent (COG0205; EC 2.7.1.11;EC 2.7.1.90): BN1724_RS03710 (WP_058234283.1, 406 aa), BN1724_RS11050 (WP_058235410.1, 342 aa)
- RbsK, 6-phosphofructokinase, ribokinase family (COG0524; EC 2.7.1.11): BN1724_RS03140 (WP_084252707.1, 326 aa), BN1724_RS06235 (WP_058234662.1, 369 aa), BN1724_RS06600 (WP_084252832.1, 323 aa), BN1724_RS09565 (WP_058235172.1, 398 aa), BN1724_RS10220 (WP_058235280.1, 316 aa), BN1724_RS10875 (WP_058235382.1, 313 aa)
- Fba, Fructose bisphosphate aldolase, class II (COG0191; EC 4.1.2.13): BN1724_RS05655 (WP_058234577.1, 342 aa)
- FbaB, Fructose bisphosphate aldolase, class IA (COG1830; EC 4.1.2.13): BN1724_RS06230 (WP_231928174.1, 331 aa)
- TpiA, Triosephosphate isomerase (COG0149; EC 5.3.1.1): BN1724_RS01655 (WP_058233960.1, 260 aa)
- GapA, Glyceraldehyde-3-phosphate dehydrogenase (COG0057; EC 1.2.1.12): BN1724_RS01645 (WP_058233958.1, 334 aa)
- Pgk, 3-phosphoglycerate kinase (COG0126; EC 2.7.2.3): BN1724_RS01650 (WP_058233959.1, 399 aa)
- GpmA, Phosphoglycerate mutase, BPG-dependent (COG0588; EC 5.4.2.11): BN1724_RS07175 (WP_058234806.1, 248 aa)
- Eno, Enolase (COG0148; EC 4.2.1.11): BN1724_RS00775 (WP_058233845.1, 427 aa)
- PykF, Pyruvate kinase (COG0469; EC 2.7.1.40): BN1724_RS01525 (WP_058233940.1, 490 aa)
Not found in this genome: Glk (COG0837), Hxk (COG5026), OxdD (COG2140), Pfk2 (COG4809), Fba1 (COG3588), GpmI (COG0696), ApgM (COG3635)

Pathway or system: Glycolysis.
